LPS core biosynthesis in Subsaximicrobium wynnwilliamsii

Class: Bacterial outer membrane biogenesis. Proteins placed by automatic annotation (unreviewed entries).

Member: lipid IVA 3-deoxy-D-manno-octulosonic acid transferase (EC 2.4.99.12). Genes: ESY86_02605 (A0A5C6ZLG6)
  lipid IVA (E. coli) + CMP-3-deoxy-beta-D-manno-octulosonate = alpha-Kdo-(2->6)-lipid IVA (E. coli) + CMP + H(+) [RHEA:28066]
